One subsystem of AGORA2 Escherichia coli ERR2221214, a genome-scale metabolic model of Escherichia coli ERR2221214, version 2.01: 220 reactions and 102 genes.

1. Demand for ATP, Cytosolic
   ATP + Water => ADP + proton + hydrogenphosphate  (cytosol)

2. DNA replication
   => DNA replication  (cytosol)
   Genes: ERR2221214.contigs.RAST.CDS.3077 and unknown genes and ERR2221214.contigs.RAST.CDS.495 and ERR2221214.contigs.RAST.CDS.1798 and ERR2221214.contigs.RAST.CDS.746 and ERR2221214.contigs.RAST.CDS.3134 and ERR2221214.contigs.RAST.CDS.2391 and ERR2221214.contigs.RAST.CDS.1801 and ERR2221214.contigs.RAST.CDS.2255 and ERR2221214.contigs.RAST.CDS.1145 and ERR2221214.contigs.RAST.CDS.3116 and unknown genes and ERR2221214.contigs.RAST.CDS.1555 and unknown gene and ERR2221214.contigs.RAST.CDS.1800 and unknown gene and ERR2221214.contigs.RAST.CDS.927 and ERR2221214.contigs.RAST.CDS.4325 and ERR2221214.contigs.RAST.CDS.199 and ERR2221214.contigs.RAST.CDS.1172

3. Protein biosynthesis
   => Protein biosynthesis  (cytosol)
   Genes: ERR2221214.contigs.RAST.CDS.1422 and ERR2221214.contigs.RAST.CDS.3923 and ERR2221214.contigs.RAST.CDS.78 and ERR2221214.contigs.RAST.CDS.64 and ERR2221214.contigs.RAST.CDS.82 and ERR2221214.contigs.RAST.CDS.1483 and (ERR2221214.contigs.RAST.CDS.2561 or ERR2221214.contigs.RAST.CDS.81) and ERR2221214.contigs.RAST.CDS.1717 and ERR2221214.contigs.RAST.CDS.917 and ERR2221214.contigs.RAST.CDS.1803 and ERR2221214.contigs.RAST.CDS.312 and ERR2221214.contigs.RAST.CDS.2930 and ERR2221214.contigs.RAST.CDS.3769 and ERR2221214.contigs.RAST.CDS.83 and ERR2221214.contigs.RAST.CDS.1286 and ERR2221214.contigs.RAST.CDS.73 and ERR2221214.contigs.RAST.CDS.1718 and ERR2221214.contigs.RAST.CDS.2687 and ERR2221214.contigs.RAST.CDS.93 and ERR2221214.contigs.RAST.CDS.3765 and ERR2221214.contigs.RAST.CDS.69 and ERR2221214.contigs.RAST.CDS.2688 and ERR2221214.contigs.RAST.CDS.4204 and ERR2221214.contigs.RAST.CDS.3499 and unknown gene and ERR2221214.contigs.RAST.CDS.2644 and ERR2221214.contigs.RAST.CDS.75 and ERR2221214.contigs.RAST.CDS.1189 and ERR2221214.contigs.RAST.CDS.70 and ERR2221214.contigs.RAST.CDS.2968 and unknown gene and ERR2221214.contigs.RAST.CDS.77 and ERR2221214.contigs.RAST.CDS.2253 and ERR2221214.contigs.RAST.CDS.1419 and ERR2221214.contigs.RAST.CDS.2074 and (ERR2221214.contigs.RAST.CDS.2560 or ERR2221214.contigs.RAST.CDS.1554) and ERR2221214.contigs.RAST.CDS.1056 and ERR2221214.contigs.RAST.CDS.2967 and unknown gene and ERR2221214.contigs.RAST.CDS.1421 and ERR2221214.contigs.RAST.CDS.72 and ERR2221214.contigs.RAST.CDS.1168 and ERR2221214.contigs.RAST.CDS.2077 and ERR2221214.contigs.RAST.CDS.3686 and ERR2221214.contigs.RAST.CDS.61 and ERR2221214.contigs.RAST.CDS.66 and ERR2221214.contigs.RAST.CDS.71 and ERR2221214.contigs.RAST.CDS.62 and ERR2221214.contigs.RAST.CDS.277 and ERR2221214.contigs.RAST.CDS.1288 and ERR2221214.contigs.RAST.CDS.2338 and ERR2221214.contigs.RAST.CDS.68 and ERR2221214.contigs.RAST.CDS.3933 and ERR2221214.contigs.RAST.CDS.2643 and ERR2221214.contigs.RAST.CDS.76 and ERR2221214.contigs.RAST.CDS.3552 and ERR2221214.contigs.RAST.CDS.59 and ERR2221214.contigs.RAST.CDS.60 and ERR2221214.contigs.RAST.CDS.3767 and ERR2221214.contigs.RAST.CDS.84 and unknown gene and (ERR2221214.contigs.RAST.CDS.3297 or ERR2221214.contigs.RAST.CDS.1352) and ERR2221214.contigs.RAST.CDS.3078 and ERR2221214.contigs.RAST.CDS.67 and ERR2221214.contigs.RAST.CDS.74 and ERR2221214.contigs.RAST.CDS.79 and ERR2221214.contigs.RAST.CDS.1287 and ERR2221214.contigs.RAST.CDS.2986 and ERR2221214.contigs.RAST.CDS.3766 and ERR2221214.contigs.RAST.CDS.2931 and ERR2221214.contigs.RAST.CDS.86 and ERR2221214.contigs.RAST.CDS.4479 and ERR2221214.contigs.RAST.CDS.63 and ERR2221214.contigs.RAST.CDS.65 and ERR2221214.contigs.RAST.CDS.3764 and ERR2221214.contigs.RAST.CDS.3555 and ERR2221214.contigs.RAST.CDS.2725

4. RNA transcription
   => RNA transcription  (cytosol)
   Genes: ERR2221214.contigs.RAST.CDS.1007 and ERR2221214.contigs.RAST.CDS.4417 and ERR2221214.contigs.RAST.CDS.1284 and ERR2221214.contigs.RAST.CDS.1804 and ERR2221214.contigs.RAST.CDS.3087 and ERR2221214.contigs.RAST.CDS.3554 and ERR2221214.contigs.RAST.CDS.1285 and unknown gene and ERR2221214.contigs.RAST.CDS.2982 and unknown genes and ERR2221214.contigs.RAST.CDS.85 and ERR2221214.contigs.RAST.CDS.3075

Boundary reactions, cytosol, leaves the system: 4-Hydroxy-benzyl alcohol; 5-deoxyribose; 5-Methylthio-D-ribose; glycolaldehyde; Hydroquinone; Biotin; 5-Deoxyadenosine; glycine betaine; KDO(2)-lipid IV(A) with laurate.

Boundary reactions, cytosol, both ways: 4,5-dihydroxy-2,3-pentanedione; Produced biomass; 5,6-Dimethylbenzimidazole.

Boundary reactions, extracellular space, both ways: 1,5-Diaminopentane; meso-2,6-Diaminoheptanedioate; 2-Dehydro-3-deoxy-D-gluconate; 2-Hydroxyphenylacetate; 2-Oxobutanoate; 4-Aminobutanoate; 4-Aminobenzoate; 5-Methyltetrahydrofolate; 7-Dehydrochenodeoxycholate; 3alpha,12alpha-Dihydroxy-7-oxo-5beta-cholanate; chenodeoxycholate; L-cysteate(1-); Acetate; Acetoacetate; Acetaldehyde; N-acetyl-D-glucosamine; Adenosine; Adenosylcobalamin; 2-Oxoglutarate; D-alanine; L-alanine; L-alanyl-L-aspartate; L-alanyl-L-glutamine; L-alanyl-L-glutamate; L-alanylglycine; L-alanyl-L-histidine; L-alanyl-L-leucine; L-alanyl-L-threonine; Allantoin; L-arabinose; Arbutin; L-arginine; L-asparagine; L-aspartate; Biotin; Butyrate; butanesulfonate; benzoate; Benzamide; calcium(2+); Cob(I)alamin; Cob(II)alamin; Cadmium; cellobiose; L-cysteinylglycine; Choline; Cholate; Citrate; Chloride; Carbon dioxide; Co2+; L-Carnitine; cytosine; crotonobetaine; Cu2+; Cytidine; 2-deoxyadenosine; Deoxycytidine; Deoxyguanosine; Deoxyinosine; Dimethylamine; 2-deoxy-D-ribose; Deoxyuridine; Ethanolamine; ethanesulfonate; Ethanol; formaldehyde; Fe2+; Fe3+; Ferrichrome; Folate; Formate; D-Fructose; D-Fructuronate; L-Fucose 1-phosphate; Fumarate; D-Glucose 6-phosphate; D-Galactose; D-Galactarate; D-Galactonate; galactitol; D-Galacturonate; D-Glucosamine; gamma-butyrobetaine; D-glucose; D-gluconate; D-glucarate(2-); D-glucuronate; L-glutamine; L-glutamate; Glycine; Glycyl-L-asparagine; Glycyl-L-aspartate; glycine betaine; Glycerol; Glycerol 3-phosphate; glycolate; Gly-Cys; Glycyl-L-glutamine; Glycyl-L-glutamate; Glycylleucine; Glycyl-L-methionine; Glycylphenylalanine; Glycylproline; Glycyl-L-tyrosine; Guanosine; proton; Hydrogen; Water; Hexadecanoate (n-C16:0); hexanesulfonate; Hg2+; L-histidine; Hypoxanthine; L-Idonate; L-isoleucine; indole-3-acetate; Indole; Inosine; Isethionic acid; potassium; D-lactate; L-lactate; Lactose; L-leucine; L-lysine; L-malate; Maltose; Maltohexaose; maltotriose; D-Mannose; D-Mannose 6-phosphate; mannotriose (beta-1,4); methanol; D-Methionine; L-methionine; L-methionyl-L-alanine; L-methionine-R-sulfoxide; L-Methionine Sulfoxide; magnesium; Mn2+; D-Mannitol; 3-(n-Morpholino)Propanesulfonic Acid; Menaquinone 7; Menaquinone 8; methanesulfonate; Sodium; Nicotinate; Nicotinamide; Ammonium.

Boundary reactions, extracellular space, both ways: NMN; Nitrite; Nitrate; O2; octadecanoate (n-C18:0); Ornithine; phenylacetate; Lead; L-phenylalanine; Protoheme; hydrogenphosphate; (R)-Pantothenate; Propionate; Diphosphate; Phenylpropanoate; L-proline; Putrescine; Pyridoxamine; Pyridoxal; Pyridoxine; Ubiquinone-8; D-ribose; Riboflavin; L-Rhamnose; Salicin; D-glucitol; D-serine; L-serine; Siroheme; sulfate; Spermidine; Succinate; Sucrose; sulfoacetate; D-Tagaturonate; Taurine; 5,6,7,8-Tetrahydrofolate; Thiamin; L-threonine; Thymidine; trimethylamine; Trimethylamine N-oxide; Trehalose; L-tryptophan; thiosulfate(2-); tetradecanoate (n-C14:0); L-tyrosine; uracil; Uridine; L-valine; Xanthine; xanthosine; aldehydo-D-xylose; Zinc.

Genes: ERR2221214.contigs.RAST.CDS.3077, ERR2221214.contigs.RAST.CDS.495, ERR2221214.contigs.RAST.CDS.1798, ERR2221214.contigs.RAST.CDS.746, ERR2221214.contigs.RAST.CDS.3134, ERR2221214.contigs.RAST.CDS.2391, ERR2221214.contigs.RAST.CDS.1801, ERR2221214.contigs.RAST.CDS.2255, ERR2221214.contigs.RAST.CDS.1145, ERR2221214.contigs.RAST.CDS.3116, ERR2221214.contigs.RAST.CDS.1555, ERR2221214.contigs.RAST.CDS.1800, ERR2221214.contigs.RAST.CDS.927, ERR2221214.contigs.RAST.CDS.4325, ERR2221214.contigs.RAST.CDS.199, ERR2221214.contigs.RAST.CDS.1172, ERR2221214.contigs.RAST.CDS.1422, ERR2221214.contigs.RAST.CDS.3923, ERR2221214.contigs.RAST.CDS.78, ERR2221214.contigs.RAST.CDS.64, ERR2221214.contigs.RAST.CDS.82, ERR2221214.contigs.RAST.CDS.1483, ERR2221214.contigs.RAST.CDS.2561, ERR2221214.contigs.RAST.CDS.81, ERR2221214.contigs.RAST.CDS.1717, ERR2221214.contigs.RAST.CDS.917, ERR2221214.contigs.RAST.CDS.1803, ERR2221214.contigs.RAST.CDS.312, ERR2221214.contigs.RAST.CDS.2930, ERR2221214.contigs.RAST.CDS.3769, ERR2221214.contigs.RAST.CDS.83, ERR2221214.contigs.RAST.CDS.1286, ERR2221214.contigs.RAST.CDS.73, ERR2221214.contigs.RAST.CDS.1718, ERR2221214.contigs.RAST.CDS.2687, ERR2221214.contigs.RAST.CDS.93, ERR2221214.contigs.RAST.CDS.3765, ERR2221214.contigs.RAST.CDS.69, ERR2221214.contigs.RAST.CDS.2688, ERR2221214.contigs.RAST.CDS.4204, ERR2221214.contigs.RAST.CDS.3499, ERR2221214.contigs.RAST.CDS.2644, ERR2221214.contigs.RAST.CDS.75, ERR2221214.contigs.RAST.CDS.1189, ERR2221214.contigs.RAST.CDS.70, ERR2221214.contigs.RAST.CDS.2968, ERR2221214.contigs.RAST.CDS.77, ERR2221214.contigs.RAST.CDS.2253, ERR2221214.contigs.RAST.CDS.1419, ERR2221214.contigs.RAST.CDS.2074, ERR2221214.contigs.RAST.CDS.2560, ERR2221214.contigs.RAST.CDS.1554, ERR2221214.contigs.RAST.CDS.1056, ERR2221214.contigs.RAST.CDS.2967, ERR2221214.contigs.RAST.CDS.1421, ERR2221214.contigs.RAST.CDS.72, ERR2221214.contigs.RAST.CDS.1168, ERR2221214.contigs.RAST.CDS.2077, ERR2221214.contigs.RAST.CDS.3686, ERR2221214.contigs.RAST.CDS.61, ERR2221214.contigs.RAST.CDS.66, ERR2221214.contigs.RAST.CDS.71, ERR2221214.contigs.RAST.CDS.62, ERR2221214.contigs.RAST.CDS.277, ERR2221214.contigs.RAST.CDS.1288, ERR2221214.contigs.RAST.CDS.2338, ERR2221214.contigs.RAST.CDS.68, ERR2221214.contigs.RAST.CDS.3933, ERR2221214.contigs.RAST.CDS.2643, ERR2221214.contigs.RAST.CDS.76, ERR2221214.contigs.RAST.CDS.3552, ERR2221214.contigs.RAST.CDS.59, ERR2221214.contigs.RAST.CDS.60, ERR2221214.contigs.RAST.CDS.3767, ERR2221214.contigs.RAST.CDS.84, ERR2221214.contigs.RAST.CDS.3297, ERR2221214.contigs.RAST.CDS.1352, ERR2221214.contigs.RAST.CDS.3078, ERR2221214.contigs.RAST.CDS.67, ERR2221214.contigs.RAST.CDS.74, ERR2221214.contigs.RAST.CDS.79, ERR2221214.contigs.RAST.CDS.1287, ERR2221214.contigs.RAST.CDS.2986, ERR2221214.contigs.RAST.CDS.3766, ERR2221214.contigs.RAST.CDS.2931, ERR2221214.contigs.RAST.CDS.86, ERR2221214.contigs.RAST.CDS.4479, ERR2221214.contigs.RAST.CDS.63, ERR2221214.contigs.RAST.CDS.65, ERR2221214.contigs.RAST.CDS.3764, ERR2221214.contigs.RAST.CDS.3555, ERR2221214.contigs.RAST.CDS.2725, ERR2221214.contigs.RAST.CDS.1007, ERR2221214.contigs.RAST.CDS.4417, ERR2221214.contigs.RAST.CDS.1284, ERR2221214.contigs.RAST.CDS.1804, ERR2221214.contigs.RAST.CDS.3087, ERR2221214.contigs.RAST.CDS.3554, ERR2221214.contigs.RAST.CDS.1285, ERR2221214.contigs.RAST.CDS.2982, ERR2221214.contigs.RAST.CDS.85, ERR2221214.contigs.RAST.CDS.3075

Subsystem: Exchange/demand reaction